Oryzalexin S biosynthesis

Organism: Arabidopsis thaliana
Source: Plant Reactome R-ATH-1119521; GO: diterpene phytoalexin biosynthetic process (GO:0051502)

Inferred computationally, by protein orthology, from the curated rice pathway; names of forms and residue numbers follow that pathway's proteins.

Parent pathway: Secondary metabolism

Steps:

Step 1. syn-copalyl diphosphate->stemar-13-ene
syn-copalyl diphosphate → stemar-13-ene
Location: plastid stroma
Enzyme or catalyst: GA2
Where:
  syn-copalyl diphosphate = 5alpha,9beta,10alpha-labda-8(20),13-dien-15-yl diphosphate

Members (1): GA2